Pathway: Glycerophospholipid metabolism - Xylophilus rhododendri
KEGG pathway xyk00564
Organism: Xylophilus rhododendri (Prokaryotes > Bacteria > Betaproteobacteria > Xylophilus)
Derived from the reference map by orthology, which does not show that the pathway is active here.
Class: Metabolism > Lipid metabolism

[Phosphatidylethanolamine (PE) biosynthesis, PA => PS => PE (module M00093, complete in this genome)]
(1) Phosphatidate => CDP-diacylglycerol. CTP + Phosphatidate <=> Diphosphate + CDP-diacylglycerol (R01799, EC 2.7.7.41). Catalysed by phosphatidate cytidylyltransferase: GT347_02635.
(2) CDP-diacylglycerol => Phosphatidylserine. CDP-diacylglycerol + L-Serine <=> CMP + Phosphatidylserine (R01800, EC 2.7.8.8). Catalysed by CDP-diacylglycerol---serine O-phosphatidyltransferase: pssA (GT347_02185).
(3) Phosphatidylserine => Phosphatidylethanolamine. Phosphatidylserine <=> Phosphatidylethanolamine + CO2 (R02055, EC 4.1.1.65). Catalysed by phosphatidylserine decarboxylase: psd (GT347_10320), psd (GT347_19840).

[Further reactions]
1,2-Diacyl-sn-glycerol => Phosphatidate. ATP + 1,2-Diacyl-sn-glycerol <=> ADP + Phosphatidate (R02240, EC 2.7.1.107). Catalysed by diacylglycerol kinase (ATP): GT347_02225.
Phosphatidylcholine => Choline phosphate + 1,2-Diacyl-sn-glycerol. Phosphatidylcholine + H2O <=> 1,2-Diacyl-sn-glycerol + Choline phosphate (R01312, EC 3.1.4.3). Catalysed by phospholipase C: GT347_21740.
Phosphatidylcholine => 1-Acyl-sn-glycero-3-phosphocholine. Phosphatidylcholine + H2O <=> 1-Acyl-sn-glycero-3-phosphocholine + Fatty acid (R01315, EC 3.1.1.4). Catalysed by phospholipase A1/A2: GT347_10530.
Phosphatidylcholine => 2-Acyl-sn-glycero-3-phosphocholine. Phosphatidylcholine + H2O <=> 2-Acyl-sn-glycero-3-phosphocholine + Fatty acid (R01316, EC 3.1.1.32). Catalysed by phospholipase A1/A2: GT347_10530.
sn-Glycero-3-phosphocholine => sn-Glycerol 3-phosphate + Choline. sn-Glycero-3-phosphocholine + H2O <=> Choline + sn-Glycerol 3-phosphate (R01030, EC 3.1.4.46). Catalysed by glycerophosphoryl diester phosphodiesterase: GT347_00260, ugpQ (GT347_23030).
sn-Glycerol 3-phosphate <=> Glycerone phosphate. sn-Glycerol 3-phosphate + NAD+ <=> Glycerone phosphate + NADH + H+ (R00842, EC 1.1.1.94). Catalysed by glycerol-3-phosphate dehydrogenase (NAD(P)+): GT347_16485.
1-Acyl-sn-glycerol 3-phosphate => Phosphatidate. Phosphatidate + CoA <=> 1-Acyl-sn-glycerol 3-phosphate + Acyl-CoA (R02241, EC 2.3.1.51). Catalysed by 1-acyl-sn-glycerol-3-phosphate acyltransferase: GT347_09840, GT347_15620.
sn-Glycerol 3-phosphate <=> Glycerone phosphate. sn-Glycerol 3-phosphate + NADP+ <=> Glycerone phosphate + NADPH + H+ (R00844, EC 1.1.1.94). Catalysed by glycerol-3-phosphate dehydrogenase (NAD(P)+): GT347_16485.
sn-Glycerol 3-phosphate <=> Glycerone phosphate. sn-Glycerol 3-phosphate + FAD <=> Glycerone phosphate + FADH2 (R00848, EC 1.1.5.3). Catalysed by glycerol-3-phosphate dehydrogenase: GT347_15215.
sn-Glycerol 3-phosphate => 1-Acyl-sn-glycerol 3-phosphate. Acyl phosphate + sn-Glycerol 3-phosphate <=> 1-Acyl-sn-glycerol 3-phosphate + Orthophosphate (R12241, EC 2.3.1.275). Catalysed by acyl phosphate:glycerol-3-phosphate acyltransferase: plsY (GT347_03065).
Phosphatidylserine => 2-Acyl-sn-glycero-3-phosphoserine. Phosphatidylserine + H2O <=> 2-Acyl-sn-glycero-3-phosphoserine + Fatty acid (R04034, EC 3.1.1.32). Catalysed by phospholipase A1/A2: GT347_10530.
Phosphatidylethanolamine => Ethanolamine phosphate + 1,2-Diacyl-sn-glycerol. Phosphatidylethanolamine + H2O <=> 1,2-Diacyl-sn-glycerol + Ethanolamine phosphate (R02052, EC 3.1.4.3). Catalysed by phospholipase C: GT347_21740.
Ethanolamine <=> Acetaldehyde. Ethanolamine <=> Acetaldehyde + Ammonia (R00749, EC 4.3.1.7). Catalysed by ethanolamine ammonia-lyase large subunit: GT347_21010; ethanolamine ammonia-lyase small subunit: eutC (GT347_21005).
Phosphatidylethanolamine => 1-Acyl-sn-glycero-3-phosphoethanolamine. Phosphatidylethanolamine + H2O <=> 1-Acyl-sn-glycero-3-phosphoethanolamine + Fatty acid (R02053, EC 3.1.1.4). Catalysed by phospholipase A1/A2: GT347_10530.
sn-Glycero-3-phosphoethanolamine => Ethanolamine + sn-Glycerol 3-phosphate. sn-Glycero-3-phosphoethanolamine + H2O <=> Ethanolamine + sn-Glycerol 3-phosphate (R01470, EC 3.1.4.46). Catalysed by glycerophosphoryl diester phosphodiesterase: GT347_00260, ugpQ.
Phosphatidylethanolamine => 2-Acyl-sn-glycero-3-phosphoethanolamine. Phosphatidylethanolamine + H2O <=> 2-Acyl-sn-glycero-3-phosphoethanolamine + Fatty acid (R02054, EC 3.1.1.32). Catalysed by phospholipase A1/A2: GT347_10530.
Phosphatidylglycerophosphate => Phosphatidylglycerol. Phosphatidylglycerophosphate + H2O <=> Phosphatidylglycerol + Orthophosphate (R02029, EC 3.1.3.27). Catalysed by phosphatidylglycerophosphatase A: GT347_12015.
Phosphatidylglycerol => 1,2-Diacyl-sn-glycerol + 1,2-Diacyl-sn-glycerol. Phosphatidylglycerol + H2O <=> 1,2-Diacyl-sn-glycerol + sn-Glycerol 3-phosphate (R02027, EC 3.1.4.3). Catalysed by phospholipase C: GT347_21740.
Phosphatidylglycerol => Cardiolipin. 2 Phosphatidylglycerol <=> Cardiolipin + Glycerol (R07390, EC 2.7.8.-). Catalysed by cardiolipin synthase A/B: clsB (GT347_13120), GT347_19295.
Phosphatidylglycerol => Cardiolipin. Phosphatidylglycerol + Phosphatidylethanolamine <=> Cardiolipin + Ethanolamine (R11062, EC 2.7.8.-). Catalysed by cardiolipin synthase C: GT347_07930.

[Modules complete in this genome]
Phosphatidylethanolamine (PE) biosynthesis, PA => PS => PE (M00093)
